L-methionine biosynthesis via de novo pathway in Sulfurihydrogenibium yellowstonense SS-5

Class: Amino-acid biosynthesis. Proteins placed by automatic annotation (unreviewed entries).

Sub-pathway: L-homoserine from L-aspartate
Step 1 of 3: aspartate kinase (EC 2.7.2.4). Genes: SULYE_0490 (C4FIV0)
  L-aspartate + ATP = 4-phospho-L-aspartate + ADP [RHEA:23776]
Step 2 of 3: aspartate-semialdehyde dehydrogenase (EC 1.2.1.11). Genes: asd (SULYE_0960, C4FK60)
  L-aspartate 4-semialdehyde + phosphate + NADP(+) = 4-phospho-L-aspartate + NADPH + H(+) [RHEA:24284]
Step 3 of 3: homoserine dehydrogenase (EC 1.1.1.3). Genes: SULYE_1474 (C4FLM0)
  L-homoserine + NADP(+) = L-aspartate 4-semialdehyde + NADPH + H(+) [RHEA:15761]
